Serine biosynthesis in Globicatella sanguinis UMB0514

Genome GCF_002847845.2 (Bacilli); 3 of 4 orthologous groups present.

- SerA, Phosphoglycerate dehydrogenase (COG0111; EC 1.1.1.95): CYJ72_RS03315 (WP_284630457.1, 318 aa), CYJ72_RS04220 (WP_284630653.1, 405 aa), CYJ72_RS04705 (WP_066123778.1, 314 aa)
  (2R)-3-phosphoglycerate + NAD(+) = 3-phosphooxypyruvate + NADH + H(+)
- SerC, Phosphoserine aminotransferase (COG1932; EC 2.6.1.52): CYJ72_RS04215 (WP_284630652.1, 360 aa)
  (1) O-phospho-L-serine + 2-oxoglutarate = 3-phosphooxypyruvate + L-glutamate. (2) 4-(phosphooxy)-L-threonine + 2-oxoglutarate = (R)-3-hydroxy-2-oxo-4-phosphooxybutanoate + L-glutamate
- GlyA, Glycine/serine hydroxymethyltransferase (COG0112; EC 2.1.2.1): CYJ72_RS03675 (WP_284630527.1, 408 aa)
  (6R)-5,10-methylene-5,6,7,8-tetrahydrofolate + glycine + H2O = (6S)-5,6,7,8-tetrahydrofolate + L-serine
Not found in this genome: SerB (COG0560)
